# Purine metabolism - Streptococcus ferus
KEGG pathway sfer00230
Organism: Streptococcus ferus (Prokaryotes > Bacteria > Bacilli > Streptococcus)
The steps and any description are KEGG's general ones. This genome's genes are matched to them by orthology.
Class: Metabolism > Nucleotide metabolism

## De novo purine biosynthesis, PRPP + glutamine => IMP (module M00048, complete in this genome)
(1) 5-Phospho-alpha-D-ribose 1-diphosphate + L-Glutamine => 5-Phosphoribosylamine. 5-Phosphoribosylamine + Diphosphate + L-Glutamate <=> L-Glutamine + 5-Phospho-alpha-D-ribose 1-diphosphate + H2O (R01072, EC 2.4.2.14). Catalysed by amidophosphoribosyltransferase: purF (NCTC12278_00046).
(2) 5-Phosphoribosylamine => 5'-Phosphoribosylglycinamide. ATP + 5-Phosphoribosylamine + Glycine <=> ADP + Orthophosphate + 5'-Phosphoribosylglycinamide (R04144, EC 6.3.4.13). Catalysed by phosphoribosylamine---glycine ligase: purD (NCTC12278_00054).
(3) 5'-Phosphoribosylglycinamide => 5'-Phosphoribosyl-N-formylglycinamide. 10-Formyltetrahydrofolate + 5'-Phosphoribosylglycinamide <=> Tetrahydrofolate + 5'-Phosphoribosyl-N-formylglycinamide (R04325, EC 2.1.2.2). Catalysed by phosphoribosylglycinamide formyltransferase 1: purN (NCTC12278_00048).
(4) 5'-Phosphoribosyl-N-formylglycinamide => 2-(Formamido)-N1-(5'-phosphoribosyl)acetamidine. ATP + 5'-Phosphoribosyl-N-formylglycinamide + L-Glutamine + H2O <=> ADP + Orthophosphate + 2-(Formamido)-N1-(5'-phosphoribosyl)acetamidine + L-Glutamate (R04463, EC 6.3.5.3). Catalysed by phosphoribosylformylglycinamidine synthase: purL (NCTC12278_00045).
(5) 2-(Formamido)-N1-(5'-phosphoribosyl)acetamidine => Aminoimidazole ribotide. ATP + 2-(Formamido)-N1-(5'-phosphoribosyl)acetamidine <=> ADP + Orthophosphate + Aminoimidazole ribotide (R04208, EC 6.3.3.1). Catalysed by phosphoribosylformylglycinamidine cyclo-ligase: purM (NCTC12278_00047).
(6) Aminoimidazole ribotide => 5-Carboxyamino-1-(5-phospho-D-ribosyl)imidazole. ATP + Aminoimidazole ribotide + HCO3- <=> ADP + Orthophosphate + 5-Carboxyamino-1-(5-phospho-D-ribosyl)imidazole (R07404, EC 6.3.4.18). Catalysed by 5-(carboxyamino)imidazole ribonucleotide synthase: purK (NCTC12278_00056).
(7) 5-Carboxyamino-1-(5-phospho-D-ribosyl)imidazole <=> 1-(5-Phospho-D-ribosyl)-5-amino-4-imidazolecarboxylate (R07405, EC 5.4.99.18). Catalysed by 5-(carboxyamino)imidazole ribonucleotide mutase: purE (NCTC12278_00055).
(8) 1-(5-Phospho-D-ribosyl)-5-amino-4-imidazolecarboxylate <=> 1-(5'-Phosphoribosyl)-5-amino-4-(N-succinocarboxamide)-imidazole. ATP + 1-(5-Phospho-D-ribosyl)-5-amino-4-imidazolecarboxylate + L-Aspartate <=> ADP + Orthophosphate + 1-(5'-Phosphoribosyl)-5-amino-4-(N-succinocarboxamide)-imidazole (R04591, EC 6.3.2.6). Catalysed by phosphoribosylaminoimidazole-succinocarboxamide synthase: purC (NCTC12278_00044).
(9) 1-(5'-Phosphoribosyl)-5-amino-4-(N-succinocarboxamide)-imidazole <=> 1-(5'-Phosphoribosyl)-5-amino-4-imidazolecarboxamide. 1-(5'-Phosphoribosyl)-5-amino-4-(N-succinocarboxamide)-imidazole <=> Fumarate + 1-(5'-Phosphoribosyl)-5-amino-4-imidazolecarboxamide (R04559, EC 4.3.2.2). Catalysed by adenylosuccinate lyase: purB (NCTC12278_00059).
(10) 1-(5'-Phosphoribosyl)-5-amino-4-imidazolecarboxamide => 1-(5'-Phosphoribosyl)-5-formamido-4-imidazolecarboxamide. 10-Formyltetrahydrofolate + 1-(5'-Phosphoribosyl)-5-amino-4-imidazolecarboxamide <=> Tetrahydrofolate + 1-(5'-Phosphoribosyl)-5-formamido-4-imidazolecarboxamide (R04560, EC 2.1.2.3). Catalysed by phosphoribosylaminoimidazolecarboxamide formyltransferase / IMP cyclohydrolase: purH (NCTC12278_00049).
(11) 1-(5'-Phosphoribosyl)-5-formamido-4-imidazolecarboxamide <=> IMP. IMP + H2O <=> 1-(5'-Phosphoribosyl)-5-formamido-4-imidazolecarboxamide (R01127, EC 3.5.4.10). Catalysed by phosphoribosylaminoimidazolecarboxamide formyltransferase / IMP cyclohydrolase: purH.

## Guanine ribonucleotide biosynthesis, IMP => GDP,GTP (module M00050, complete in this genome)
(1) IMP => Xanthosine 5'-phosphate. IMP + NAD+ + H2O <=> Xanthosine 5'-phosphate + NADH + H+ (R01130, EC 1.1.1.205). Catalysed by IMP dehydrogenase: guaB (NCTC12278_01911).
(2) Xanthosine 5'-phosphate => GMP. ATP + Xanthosine 5'-phosphate + Ammonia <=> AMP + Diphosphate + GMP (R01230, EC 6.3.5.2). Catalysed by GMP synthase (glutamine-hydrolysing): NCTC12278_00807, guaA (NCTC12278_00913). Alternatively: ATP + Xanthosine 5'-phosphate + L-Glutamine + H2O <=> AMP + Diphosphate + GMP + L-Glutamate (R01231, EC 6.3.5.2). Catalysed by GMP synthase (glutamine-hydrolysing): NCTC12278_00807, guaA.
(3) GMP <=> GDP. ATP + GMP <=> ADP + GDP (R00332, EC 2.7.4.8). Catalysed by guanylate kinase: gmk (NCTC12278_00437).
(4) GDP <=> GTP. ATP + GDP <=> ADP + GTP (R00330, EC 2.7.4.6). Catalysed by nucleoside-diphosphate kinase: ndk (NCTC12278_00760).

## Adenine ribonucleotide biosynthesis, IMP => ADP,ATP (module M00049, complete in this genome)
(1) IMP => N6-(1,2-Dicarboxyethyl)-AMP. GTP + IMP + L-Aspartate <=> GDP + Orthophosphate + N6-(1,2-Dicarboxyethyl)-AMP (R01135, EC 6.3.4.4). Catalysed by adenylosuccinate synthase: purA (NCTC12278_01784).
(2) N6-(1,2-Dicarboxyethyl)-AMP => AMP. N6-(1,2-Dicarboxyethyl)-AMP <=> Fumarate + AMP (R01083, EC 4.3.2.2). Catalysed by adenylosuccinate lyase: purB.
(3) AMP <=> ADP. ATP + AMP <=> 2 ADP (R00127, EC 2.7.4.3). Catalysed by adenylate kinase: adk (NCTC12278_00131).
(4) ADP <=> ATP. ATP + NDP <=> ADP + Nucleoside triphosphate (R00331, EC 2.7.4.6). Catalysed by nucleoside-diphosphate kinase: ndk.

## Deoxyribonucleotide biosynthesis, ADP/GDP/CDP/UDP => dATP/dGTP/dCTP/dUTP (module M00053, complete in this genome)
(1) ADP => dADP. dADP + Thioredoxin disulfide + H2O <=> Thioredoxin + ADP (R02017, EC 1.17.4.1). Catalysed by ribonucleoside-diphosphate reductase alpha chain: nrdE2 (NCTC12278_00589); ribonucleoside-diphosphate reductase beta chain: nrdF1 (NCTC12278_00588).
(2) dADP <=> dATP. ATP + dADP <=> ADP + dATP (R01137, EC 2.7.4.6). Catalysed by nucleoside-diphosphate kinase: ndk.
(3) New starting compound: GDP => dGDP. dGDP + Thioredoxin disulfide + H2O <=> GDP + Thioredoxin (R02019, EC 1.17.4.1). Catalysed by ribonucleoside-diphosphate reductase alpha chain: nrdE2; ribonucleoside-diphosphate reductase beta chain: nrdF1.
(4) dGDP <=> dGTP. ATP + dGDP <=> ADP + dGTP (R01857, EC 2.7.4.6). Catalysed by nucleoside-diphosphate kinase: ndk.
(5) New starting compound: CDP => dCDP. dCDP + Thioredoxin disulfide + H2O <=> Thioredoxin + CDP (R02024, EC 1.17.4.1). Catalysed by ribonucleoside-diphosphate reductase alpha chain: nrdE2; ribonucleoside-diphosphate reductase beta chain: nrdF1.
(6) dCDP => dCTP. ATP + dCDP <=> ADP + dCTP (R02326, EC 2.7.4.6). Catalysed by nucleoside-diphosphate kinase: ndk.
(7) New starting compound: UDP => dUDP. dUDP + Thioredoxin disulfide + H2O <=> Thioredoxin + UDP (R02018, EC 1.17.4.1). Catalysed by ribonucleoside-diphosphate reductase alpha chain: nrdE2; ribonucleoside-diphosphate reductase beta chain: nrdF1.
(8) dUDP => dUTP. ATP + dUDP <=> ADP + dUTP (R02331, EC 2.7.4.6). Catalysed by nucleoside-diphosphate kinase: ndk.

## Further reactions
Adenosine => Inosine. Adenosine + H2O <=> Inosine + Ammonia (R01560, EC 3.5.4.4). Catalysed by adenosine deaminase: add (NCTC12278_01262).
Inosine <=> Hypoxanthine. Inosine + Orthophosphate <=> Hypoxanthine + alpha-D-Ribose 1-phosphate (R01863, EC 2.4.2.1). Catalysed by purine-nucleoside phosphorylase: punA (NCTC12278_00806); purine-nucleoside phosphorylase: deoD_2 (NCTC12278_00808).
Guanosine <=> Guanine. Guanosine + Orthophosphate <=> Guanine + alpha-D-Ribose 1-phosphate (R02147, EC 2.4.2.1). Catalysed by purine-nucleoside phosphorylase: punA; purine-nucleoside phosphorylase: deoD_2.
D-Ribose 5-phosphate => 5-Phospho-alpha-D-ribose 1-diphosphate. ATP + D-Ribose 5-phosphate <=> AMP + 5-Phospho-alpha-D-ribose 1-diphosphate (R01049, EC 2.7.6.1). Catalysed by ribose-phosphate pyrophosphokinase: prs2 (NCTC12278_00981), prs (NCTC12278_00039).
1-(5'-Phosphoribosyl)-5-amino-4-imidazolecarboxamide <=> 5-Amino-4-imidazolecarboxyamide. 1-(5'-Phosphoribosyl)-5-amino-4-imidazolecarboxamide + Diphosphate <=> 5-Amino-4-imidazolecarboxyamide + 5-Phospho-alpha-D-ribose 1-diphosphate (R04378, EC 2.4.2.7). Catalysed by adenine phosphoribosyltransferase: apt (NCTC12278_00709).
Hypoxanthine => IMP. IMP + Diphosphate <=> Hypoxanthine + 5-Phospho-alpha-D-ribose 1-diphosphate (R01132, EC 2.4.2.8). Catalysed by hypoxanthine phosphoribosyltransferase: hpt (NCTC12278_00013).
Adenine <=> Deoxyadenosine. Deoxyadenosine + Orthophosphate <=> Adenine + 2-Deoxy-D-ribose 1-phosphate (R02557, EC 2.4.2.1). Catalysed by purine-nucleoside phosphorylase: punA; purine-nucleoside phosphorylase: deoD_2.
dAMP <=> dADP. ATP + dAMP <=> ADP + dADP (R01547, EC 2.7.4.3). Catalysed by adenylate kinase: adk.
Deoxyadenosine => Deoxyinosine. Deoxyadenosine + H2O <=> Deoxyinosine + Ammonia (R02556, EC 3.5.4.4). Catalysed by adenosine deaminase: add.
Deoxyinosine <=> Hypoxanthine. Deoxyinosine + Orthophosphate <=> Hypoxanthine + 2-Deoxy-D-ribose 1-phosphate (R02748, EC 2.4.2.1). Catalysed by purine-nucleoside phosphorylase: punA; purine-nucleoside phosphorylase: deoD_2.
AMP <=> Adenine. AMP + Diphosphate <=> Adenine + 5-Phospho-alpha-D-ribose 1-diphosphate (R00190, EC 2.4.2.7). Catalysed by adenine phosphoribosyltransferase: apt.
Adenosine <=> Adenine. Adenosine + Orthophosphate <=> Adenine + alpha-D-Ribose 1-phosphate (R01561, EC 2.4.2.1). Catalysed by purine-nucleoside phosphorylase: punA; purine-nucleoside phosphorylase: deoD_2.
Xanthine => Xanthosine 5'-phosphate. Xanthosine 5'-phosphate + Diphosphate <=> Xanthine + 5-Phospho-alpha-D-ribose 1-diphosphate (R02142, EC 2.4.2.22, 2.4.2.8). Catalysed by hypoxanthine phosphoribosyltransferase: hpt; xanthine phosphoribosyltransferase: xpt (NCTC12278_00965).
Xanthosine <=> Xanthine. Xanthosine + Orthophosphate <=> Xanthine + alpha-D-Ribose 1-phosphate (R02297, EC 2.4.2.1). Catalysed by purine-nucleoside phosphorylase: punA; purine-nucleoside phosphorylase: deoD_2.
ATP => dATP. ATP + Formate <=> dATP + CO2 + H2O (R11634, EC 1.1.98.6). Catalysed by ribonucleoside-triphosphate reductase (formate): nrdD_2 (NCTC12278_01848).
Guanine => GMP. GMP + Diphosphate <=> Guanine + 5-Phospho-alpha-D-ribose 1-diphosphate (R01229, EC 2.4.2.22, 2.4.2.8). Catalysed by hypoxanthine phosphoribosyltransferase: hpt; xanthine phosphoribosyltransferase: xpt.
dGTP => dGMP. dGTP + H2O <=> dGMP + Diphosphate (R01855, EC 3.6.1.-). Catalysed by XTP/dITP diphosphohydrolase: rdgB (NCTC12278_01521).
dGMP <=> dGDP. ATP + dGMP <=> ADP + dGDP (R02090, EC 2.7.4.8). Catalysed by guanylate kinase: gmk.
N6-Succino-2-amino-2'-deoxyadenylate => dZMP. N6-Succino-2-amino-2'-deoxyadenylate <=> dZMP + Fumarate (R12851, EC 4.3.2.2). Catalysed by adenylosuccinate lyase: purB.
dZMP => dZDP. dZMP + ATP <=> dZDP + ADP (R12852, EC 2.7.4.8). Catalysed by guanylate kinase: gmk.
dZDP => dZTP. dZDP + ATP <=> dZTP + ADP (R12853, EC 2.7.4.6). Catalysed by nucleoside-diphosphate kinase: ndk.
Deoxyguanosine <=> Guanine. Deoxyguanosine + Orthophosphate <=> Guanine + 2-Deoxy-D-ribose 1-phosphate (R01969, EC 2.4.2.1). Catalysed by purine-nucleoside phosphorylase: punA; purine-nucleoside phosphorylase: deoD_2.
GTP => Guanosine 3'-diphosphate 5'-triphosphate. ATP + GTP <=> AMP + Guanosine 3'-diphosphate 5'-triphosphate (R00429, EC 2.7.6.5). Catalysed by GTP diphosphokinase / guanosine-3',5'-bis(diphosphate) 3'-diphosphatase: relA (NCTC12278_01806); GTP pyrophosphokinase: yjbM (NCTC12278_00978), ywaC (NCTC12278_01057).
Guanosine 3',5'-bis(diphosphate) <=> GDP. Guanosine 3',5'-bis(diphosphate) + H2O <=> GDP + Diphosphate (R00336, EC 3.1.7.2). Catalysed by GTP diphosphokinase / guanosine-3',5'-bis(diphosphate) 3'-diphosphatase: relA.
GTP => dGTP. GTP + Formate <=> dGTP + CO2 + H2O (R11633, EC 1.1.98.6). Catalysed by ribonucleoside-triphosphate reductase (formate): nrdD_2.
IDP <=> ITP. ATP + IDP <=> ADP + ITP (R00722, EC 2.7.4.6). Catalysed by nucleoside-diphosphate kinase: ndk.
ITP => IMP. ITP + H2O <=> IMP + Diphosphate (R00720, EC 3.6.1.66). Catalysed by XTP/dITP diphosphohydrolase: rdgB.
ADP-ribose => D-Ribose 5-phosphate. ADP-ribose + H2O <=> AMP + D-Ribose 5-phosphate (R01054, EC 3.6.1.13, 3.6.1.-). Catalysed by ADP-ribose diphosphatase: nudF (NCTC12278_01438).
alpha-D-Ribose 1-phosphate <=> D-Ribose 5-phosphate (R01057, EC 5.4.2.2, 5.4.2.7). Catalysed by phosphoglucomutase: pgcA (NCTC12278_00954); phosphopentomutase: deoB (NCTC12278_00804).
XTP => Xanthosine 5'-phosphate. XTP + H2O <=> Xanthosine 5'-phosphate + Diphosphate (R02720, EC 3.6.1.66). Catalysed by XTP/dITP diphosphohydrolase: rdgB.
dIDP <=> dITP. ATP + dIDP <=> ADP + dITP (R03530, EC 2.7.4.6). Catalysed by nucleoside-diphosphate kinase: ndk.
dITP => 2'-Deoxyinosine 5'-phosphate. dITP + H2O <=> 2'-Deoxyinosine 5'-phosphate + Diphosphate (R03531, EC 3.6.1.66). Catalysed by XTP/dITP diphosphohydrolase: rdgB.
2',3'-Cyclic AMP => 3'-AMP. 2',3'-Cyclic AMP + H2O <=> 3'-AMP (R03537, EC 3.1.4.16). Catalysed by 2',3'-cyclic-nucleotide 2'-phosphodiesterase / 3'-nucleotidase: yfkN_3 (NCTC12278_01807).
3'-AMP => Adenosine. 3'-AMP + H2O <=> Adenosine + Orthophosphate (R01562, EC 3.1.3.6). Catalysed by 2',3'-cyclic-nucleotide 2'-phosphodiesterase / 3'-nucleotidase: yfkN_3.
2',3'-Cyclic GMP => Guanosine 3'-phosphate. 2',3'-Cyclic GMP + H2O <=> Guanosine 3'-phosphate (R05135, EC 3.1.4.16). Catalysed by 2',3'-cyclic-nucleotide 2'-phosphodiesterase / 3'-nucleotidase: yfkN_3.
Guanosine 3'-phosphate => Guanosine. Guanosine 3'-phosphate + H2O <=> Guanosine + Orthophosphate (R02148, EC 3.1.3.6). Catalysed by 2',3'-cyclic-nucleotide 2'-phosphodiesterase / 3'-nucleotidase: yfkN_3.

## Modules complete in this genome
De novo purine biosynthesis, PRPP + glutamine => IMP (M00048)
Adenine ribonucleotide biosynthesis, IMP => ADP,ATP (M00049)
Guanine ribonucleotide biosynthesis, IMP => GDP,GTP (M00050)
Deoxyribonucleotide biosynthesis, ADP/GDP/CDP/UDP => dATP/dGTP/dCTP/dUTP (M00053)
PRPP biosynthesis, ribose-5P => PRPP (M00005)
